renal artery obstruction
Mus musculus, Rat Genome Database disease ontology annotations

Narrowing or occlusion of the RENAL ARTERY or arteries. It is due usually to ATHEROSCLEROSIS; FIBROMUSCULAR DYSPLASIA; THROMBOSIS; EMBOLISM, or external pressure. The reduced renal perfusion can lead to renovascular hypertension (HYPERTENSION, RENOVASCULAR).

Identifier: DOID:2972
Synonyms: Renal Artery Obstructions; Renal Artery Stenoses; Renal Artery Stenosis
Parent terms: is a renal artery disease; is a kidney disease; is a Arterial Occlusive Diseases
Evidence codes: ISO sequence orthology

Genes annotated directly (3):
- Apoc3 (apolipoprotein C-III): ISO PMID:21613792
- Cd40 (CD40 antigen): disease progression, ISO PMID:23399713
- Sod1 (superoxide dismutase 1, soluble): ISO PMID:17959751
